RNA biosynthesis > RNA polymerase II-dependent transcription > transcription co-activation > SAGA complex > HAT histone acetyltransferase module
Beta vulgaris, MapMan bin assignment (PLAZA 5.0)

Identifier: 15.3.4.3.1
Parent bin: RNA biosynthesis > RNA polymerase II-dependent transcription > transcription co-activation > SAGA complex
Child terms with annotated genes: RNA biosynthesis > RNA polymerase II-dependent transcription > transcription co-activation > SAGA complex > HAT histone acetyltransferase module > component GCN5/ADA4 (1); RNA biosynthesis > RNA polymerase II-dependent transcription > transcription co-activation > SAGA complex > HAT histone acetyltransferase module > component ADA2 (2); RNA biosynthesis > RNA polymerase II-dependent transcription > transcription co-activation > SAGA complex > HAT histone acetyltransferase module > component ADA3 (2); RNA biosynthesis > RNA polymerase II-dependent transcription > transcription co-activation > SAGA complex > HAT histone acetyltransferase module > component SGF29 (1)

RNA biosynthesis > RNA polymerase II-dependent transcription > transcription co-activation > SAGA complex > HAT histone acetyltransferase module > component GCN5/ADA4 (1):
EL10Ac5g10465

RNA biosynthesis > RNA polymerase II-dependent transcription > transcription co-activation > SAGA complex > HAT histone acetyltransferase module > component ADA2 (2):
EL10Ac8g20241, EL10Ac6g14644

RNA biosynthesis > RNA polymerase II-dependent transcription > transcription co-activation > SAGA complex > HAT histone acetyltransferase module > component ADA3 (2):
EL10Ac4g08683, EL10Ac7g15816

RNA biosynthesis > RNA polymerase II-dependent transcription > transcription co-activation > SAGA complex > HAT histone acetyltransferase module > component SGF29 (1):
EL10As9g23941
